Organism: Flagellimonas oceani. Proteins placed by automatic annotation (unreviewed entries).

Sub-pathway: CoA from (R)-pantothenate
Step 1 of 5: pantothenate kinase (EC 2.7.1.33). Genes: coaX (GVT53_14910, A0A6G7J5L9)
  (R)-pantothenate + ATP = (R)-4'-phosphopantothenate + ADP + H(+) [RHEA:16373]
Step 3 of 5: phosphopantothenoylcysteine decarboxylase (EC 4.1.1.36); phosphopantothenate--cysteine ligase (CTP) (EC 6.3.2.5). Genes: coaBC (GVT53_08735, A0A6G7J1M5)
  N-[(R)-4-phosphopantothenoyl]-L-cysteine + H(+) = (R)-4'-phosphopantetheine + CO2 [RHEA:16793]
  (R)-4'-phosphopantothenate + L-cysteine + CTP = N-[(R)-4-phosphopantothenoyl]-L-cysteine + CMP + diphosphate + H(+) [RHEA:19397]
Step 4 of 5: pantetheine-phosphate adenylyltransferase (EC 2.7.7.3). Genes: coaD (GVT53_01490, A0A6G7IXY5)
  (R)-4'-phosphopantetheine + ATP + H(+) = 3'-dephospho-CoA + diphosphate [RHEA:19801]
Step 5 of 5: dephospho-CoA kinase (EC 2.7.1.24). Genes: coaE (GVT53_08705, A0A6G7J2Q4)
  3'-dephospho-CoA + ATP = ADP + CoA + H(+) [RHEA:18245]

Pathway: coenzyme A biosynthesis (cofactor biosynthesis) in Flagellimonas oceani.
